Organism: Prasinoderma coloniale
Source: MapMan bin assignment (PLAZA 5.0)

Genes assigned to this bin (1):
- PRCOL_00005927

MapMan bin: Amino acid metabolism > biosynthesis > shikimate family > tryptophan > tryptophan synthase heterodimer > subunit alpha
Identifier: 4.1.5.3.5.1
Parent bin: Amino acid metabolism > biosynthesis > shikimate family > tryptophan > tryptophan synthase heterodimer
